Sulfur metabolism in Dicentrarchus labrax

Class: Energy metabolism. Proteins placed by automatic annotation (unreviewed entries).

Member: sulfite oxidase (EC 1.8.3.1). Genes: suox (A0A8C4EDH6)
  sulfite + O2 + H2O = sulfate + H2O2 [RHEA:24600]
